Protein biosynthesis > ribosome biogenesis > rRNA biosynthesis > ITS2 rRNA removal > pre-rRNA cleavage factor (LAS1)
Avicennia marina, MapMan bin assignment (PLAZA 5.0)

Identifier: 17.1.1.9.1
Parent bin: Protein biosynthesis > ribosome biogenesis > rRNA biosynthesis > ITS2 rRNA removal

Genes assigned to this bin (1):
- MSTRG.20931
